CMP-3-deoxy-D-manno-octulosonate biosynthesis in Roseimaritima multifibrata

Class: Nucleotide-sugar biosynthesis. Proteins placed by automatic annotation (unreviewed entries).

Sub-pathway: CMP-3-deoxy-D-manno-octulosonate from 3-deoxy-D-manno-octulosonate and CTP
Step 1 of 1: 3-deoxy-manno-octulosonate cytidylyltransferase (EC 2.7.7.38). Genes: kpsU (FF011L_50640, A0A517MMZ3)
  3-deoxy-alpha-D-manno-oct-2-ulosonate + CTP = CMP-3-deoxy-beta-D-manno-octulosonate + diphosphate [RHEA:23448]
